One subsystem of AGORA2 Hafnia alvei ERR2221402, a genome-scale metabolic model of Hafnia alvei ERR2221402, version 2.01: 3 reactions and 3 genes.
Reactions are grouped by the subsystem they have in other AGORA2 strains.

- L-Carnitinyl-CoA <-> crotonobetainyl-CoA + H2O in the cytoplasm. Carnityl-CoA dehydratse (EC 4.2.1.149), encoded by ERR2221402.contigs.RAST.CDS.2818.
- NADP+ + Protein dithiol <-> H+ + NADPH + Protein disulfide in the cytoplasm. NADPH protein-disulfide oxidoreductase, encoded by ERR2221402.contigs.RAST.CDS.1044.
- H2O + Peptide-L-methionine + Oxidized thioredoxin <-> Peptide-L-methionine (R)-S-oxide + Reduced thioredoxin in the cytoplasm. Peptide-methionine thioredoxin-disulfide S-oxidoreductase, encoded by ERR2221402.contigs.RAST.CDS.2355.

Subsystem: Others